Organism: Panicum hallii
Source: MapMan bin assignment (PLAZA 5.0)

Genes assigned to this bin (2):
- Pahal.1G206300
- Pahal.9G156800

MapMan bin: Protein homeostasis > ubiquitin-proteasome system > 26S proteasome > 19S regulatory particle > ATPase components > regulatory component RPT3
Identifier: 19.2.5.2.1.3
Parent bin: Protein homeostasis > ubiquitin-proteasome system > 26S proteasome > 19S regulatory particle > ATPase components
